A KEGG organism pathway
Organism: Shouchella clausii (Prokaryotes > Bacteria > Bacilli > Shouchella)
The steps and any description are KEGG's general ones. This genome's genes are matched to them by orthology.

Reactions
- UDP-N-acetyl-alpha-D-glucosamine => UDP-N-acetyl-3-(1-carboxyvinyl)-D-glucosamine. Phosphoenolpyruvate + UDP-N-acetyl-alpha-D-glucosamine <=> UDP-N-acetyl-3-(1-carboxyvinyl)-D-glucosamine + Orthophosphate (R00660, EC 2.5.1.7). Catalysed by UDP-N-acetylglucosamine 1-carboxyvinyltransferase: murA (ABC3847), murZ (ABC3881).
- UDP-N-acetyl-3-(1-carboxyvinyl)-D-glucosamine => UDP-N-acetylmuramate. UDP-N-acetylmuramate + NAD+ <=> UDP-N-acetyl-3-(1-carboxyvinyl)-D-glucosamine + NADH + H+ (R03191, EC 1.3.1.98). Catalysed by UDP-N-acetylmuramate dehydrogenase: murB (ABC3971).
- UDP-N-acetylmuramate => UDP-N-acetylmuramoyl-L-alanine. ATP + UDP-N-acetylmuramate + L-Alanine <=> ADP + Orthophosphate + UDP-N-acetylmuramoyl-L-alanine (R03193, EC 6.3.2.8). Catalysed by UDP-N-acetylmuramate--alanine ligase: murC (ABC2768).
- UDP-N-acetylmuramoyl-L-alanine => UDP-N-acetylmuramoyl-L-alanyl-D-glutamate. ATP + UDP-N-acetylmuramoyl-L-alanine + D-Glutamate <=> ADP + Orthophosphate + UDP-N-acetylmuramoyl-L-alanyl-D-glutamate (R02783, EC 6.3.2.9). Catalysed by UDP-N-acetylmuramoylalanine--D-glutamate ligase: murD (ABC2357).
- UDP-N-acetylmuramoyl-L-alanyl-gamma-D-glutamyl-L-lysine + D-Alanyl-D-alanine => UDPMurNAc(oyl-L-Ala-D-gamma-Glu-L-Lys-D-Ala-D-Ala). ATP + UDP-N-acetylmuramoyl-L-alanyl-gamma-D-glutamyl-L-lysine + D-Alanyl-D-alanine <=> ADP + Orthophosphate + UDPMurNAc(oyl-L-Ala-D-gamma-Glu-L-Lys-D-Ala-D-Ala) (R04573, EC 6.3.2.10). Catalysed by UDP-N-acetylmuramoyl-tripeptide--D-alanyl-D-alanine ligase: murF (ABC2359).
- UDPMurNAc(oyl-L-Ala-D-gamma-Glu-L-Lys-D-Ala-D-Ala) + di-trans,poly-cis-Undecaprenyl phosphate => MurAc(oyl-L-Ala-D-gamma-Glu-L-Lys-D-Ala-D-Ala)-diphospho-undecaprenol. UDPMurNAc(oyl-L-Ala-D-gamma-Glu-L-Lys-D-Ala-D-Ala) + di-trans,poly-cis-Undecaprenyl phosphate <=> UMP + MurAc(oyl-L-Ala-D-gamma-Glu-L-Lys-D-Ala-D-Ala)-diphospho-undecaprenol (R05629, EC 2.7.8.13). Catalysed by phospho-N-acetylmuramoyl-pentapeptide-transferase: mraY (ABC2358).
- MurAc(oyl-L-Ala-D-gamma-Glu-L-Lys-D-Ala-D-Ala)-diphospho-undecaprenol => Undecaprenyl-diphospho-N-acetylmuramoyl-(N-acetylglucosamine)-L-alanyl-gamma-D-glutamyl-L-lysyl-D-alanyl-D-alanine. MurAc(oyl-L-Ala-D-gamma-Glu-L-Lys-D-Ala-D-Ala)-diphospho-undecaprenol + UDP-N-acetyl-alpha-D-glucosamine <=> Undecaprenyl-diphospho-N-acetylmuramoyl-(N-acetylglucosamine)-L-alanyl-gamma-D-glutamyl-L-lysyl-D-alanyl-D-alanine + UDP (R05662, EC 2.4.1.227). Catalysed by UDP-N-acetylglucosamine--N-acetylmuramyl-(pentapeptide) pyrophosphoryl-undecaprenol N-acetylglucosamine transferase: murG (ABC0086).
- UDP-N-acetylmuramoyl-L-alanyl-D-glutamate => UDP-N-acetylmuramoyl-L-alanyl-gamma-D-glutamyl-meso-2,6-diaminopimelate. ATP + UDP-N-acetylmuramoyl-L-alanyl-D-glutamate + meso-2,6-Diaminoheptanedioate <=> ADP + Orthophosphate + UDP-N-acetylmuramoyl-L-alanyl-gamma-D-glutamyl-meso-2,6-diaminopimelate (R02788, EC 6.3.2.13). Catalysed by UDP-N-acetylmuramoyl-L-alanyl-D-glutamate--2,6-diaminopimelate ligase: murE (ABC2360), ABC3462.
- UDP-N-acetylmuramoyl-L-alanyl-gamma-D-glutamyl-meso-2,6-diaminopimelate + D-Alanyl-D-alanine => UDP-N-acetylmuramoyl-L-alanyl-D-glutamyl-6-carboxy-L-lysyl-D-alanyl-D-alanine. ATP + UDP-N-acetylmuramoyl-L-alanyl-gamma-D-glutamyl-meso-2,6-diaminopimelate + D-Alanyl-D-alanine <=> ADP + Orthophosphate + UDP-N-acetylmuramoyl-L-alanyl-D-glutamyl-6-carboxy-L-lysyl-D-alanyl-D-alanine (R04617, EC 6.3.2.10). Catalysed by UDP-N-acetylmuramoyl-tripeptide--D-alanyl-D-alanine ligase: murF.
- UDP-N-acetylmuramoyl-L-alanyl-D-glutamyl-6-carboxy-L-lysyl-D-alanyl-D-alanine + di-trans,poly-cis-Undecaprenyl phosphate => Undecaprenyl-diphospho-N-acetylmuramoyl-L-alanyl-D-glutamyl-meso-2,6-diaminopimeloyl-D-alanyl-D-alanine. UDP-N-acetylmuramoyl-L-alanyl-D-glutamyl-6-carboxy-L-lysyl-D-alanyl-D-alanine + di-trans,poly-cis-Undecaprenyl phosphate <=> UMP + Undecaprenyl-diphospho-N-acetylmuramoyl-L-alanyl-D-glutamyl-meso-2,6-diaminopimeloyl-D-alanyl-D-alanine (R05630, EC 2.7.8.13). Catalysed by phospho-N-acetylmuramoyl-pentapeptide-transferase: mraY.
- Undecaprenyl-diphospho-N-acetylmuramoyl-L-alanyl-D-glutamyl-meso-2,6-diaminopimeloyl-D-alanyl-D-alanine => Undecaprenyl-diphospho-N-acetylmuramoyl-(N-acetylglucosamine)-L-alanyl-D-glutamyl-meso-2,6-diaminopimeloyl-D-alanyl-D-alanine. Undecaprenyl-diphospho-N-acetylmuramoyl-L-alanyl-D-glutamyl-meso-2,6-diaminopimeloyl-D-alanyl-D-alanine + UDP-N-acetyl-alpha-D-glucosamine <=> Undecaprenyl-diphospho-N-acetylmuramoyl-(N-acetylglucosamine)-L-alanyl-D-glutamyl-meso-2,6-diaminopimeloyl-D-alanyl-D-alanine + UDP (R05032, EC 2.4.1.227). Catalysed by UDP-N-acetylglucosamine--N-acetylmuramyl-(pentapeptide) pyrophosphoryl-undecaprenol N-acetylglucosamine transferase: murG.
- UDP-N-acetyl-3-(1-carboxyvinyl)-D-glucosamine => UDP-N-acetylmuramate. UDP-N-acetylmuramate + NADP+ <=> UDP-N-acetyl-3-(1-carboxyvinyl)-D-glucosamine + NADPH + H+ (R03192, EC 1.3.1.98). Catalysed by UDP-N-acetylmuramate dehydrogenase: murB.
- D-Alanine <=> D-Alanyl-D-alanine. ATP + 2 D-Alanine <=> ADP + Orthophosphate + D-Alanyl-D-alanine (R01150, EC 6.3.2.4). Catalysed by D-alanine-D-alanine ligase: ddlA (ABC2907).
- di-trans,poly-cis-Undecaprenol => di-trans,poly-cis-Undecaprenyl phosphate. ATP + di-trans,poly-cis-Undecaprenol <=> ADP + di-trans,poly-cis-Undecaprenyl phosphate (R05626, EC 2.7.1.66). Catalysed by undecaprenol kinase: dgkA (ABC1679).
- trans,trans-Farnesyl diphosphate => di-trans,poly-cis-Undecaprenyl diphosphate. trans,trans-Farnesyl diphosphate + 8 Isopentenyl diphosphate <=> di-trans,poly-cis-Undecaprenyl diphosphate + 8 Diphosphate (R06447, EC 2.5.1.31). Catalysed by undecaprenyl diphosphate synthase: uppS (ABC2238).
- di-trans,poly-cis-Undecaprenyl diphosphate => di-trans,poly-cis-Undecaprenyl phosphate. di-trans,poly-cis-Undecaprenyl diphosphate + H2O <=> di-trans,poly-cis-Undecaprenyl phosphate + Orthophosphate (R05627, EC 3.6.1.27). Catalysed by undecaprenyl-diphosphatase: ABC1776, ABC3251; undecaprenyl-diphosphatase: ABC0009.

Other genes on the map
- ponA (ABC2055): penicillin-binding protein 1A/1B [K05366; EC 2.4.99.28, 3.4.16.4]
- pbpF (ABC1537): penicillin-binding protein [K12555; EC 2.4.99.28, 3.4.16.4]
- pbpD (ABC1473): penicillin-binding protein [K18770; EC 2.4.99.28, 3.4.16.4]
- pbpG (ABC3899): penicillin-binding protein [K21464; EC 2.4.99.28, 3.4.16.4]
- spoVE (ABC2356): stage V sporulation protein E [K03588; EC 2.4.99.28]
- ABC2800: stage V sporulation protein E [K03588; EC 2.4.99.28]
- ABC2799: cell division protein FtsW [K05837; EC 2.4.99.28]
- ABC3821: stage V sporulation protein E [K05837; EC 2.4.99.28]
- pbpB (ABC2362): penicillin-binding protein 2B [K08724]
- spoVD (ABC2361): stage V sporulation protein D [K08384]
- pbpA (ABC1717): penicillin-binding protein [K21465]
- dacA (ABC0012): D-alanyl-D-alanine carboxypeptidase [K07258; EC 3.4.16.4]
- ABC1175: D-alanyl-D-alanine carboxypeptidase [K07258; EC 3.4.16.4]
- dacF (ABC1792): D-alanyl-D-alanine carboxypeptidase [K07258; EC 3.4.16.4]
- dacB (ABC1828): D-alanyl-D-alanine carboxypeptidase [K07258; EC 3.4.16.4]
- dacC (ABC2694): D-alanyl-D-alanine carboxypeptidase [K07259; EC 3.4.16.4, 3.4.21.-]
- ABC0801: D-alanyl-D-alanine carboxypeptidase [K07260; EC 3.4.17.14]
- ABC2759: penicillin-binding protein 1A [K03693]

Compounds on the reference map, across all species
UDP-N-acetyl-alpha-D-glucosamine; D-Alanine; trans,trans-Farnesyl diphosphate; UDP-N-acetylmuramoyl-L-alanyl-D-glutamate; D-Alanyl-D-alanine; UDP-N-acetylmuramate; UDP-N-acetylmuramoyl-L-alanine; di-trans,poly-cis-Undecaprenyl diphosphate; UDP-N-acetyl-3-(1-carboxyvinyl)-D-glucosamine; UDPMurNAc(oyl-L-Ala-D-gamma-Glu-L-Lys-D-Ala-D-Ala); MurAc(oyl-L-Ala-D-gamma-Glu-L-Lys-D-Ala-D-Ala)-diphospho-undecaprenol; UDP-N-acetylmuramoyl-L-alanyl-gamma-D-glutamyl-meso-2,6-diaminopimelate; UDP-N-acetylmuramoyl-L-alanyl-D-glutamyl-6-carboxy-L-lysyl-D-alanyl-D-alanine; UDP-N-acetylmuramoyl-L-alanyl-gamma-D-glutamyl-L-lysine; Undecaprenyl-diphospho-N-acetylmuramoyl-(N-acetylglucosamine)-L-alanyl-gamma-D-glutamyl-L-lysyl-D-alanyl-D-alanine; Undecaprenyl-diphospho-N-acetylmuramoyl-(N-acetylglucosamine)-L-alanyl-D-isoglutaminyl-L-lysyl-D-alanyl-D-alanine; Undecaprenyl-diphospho-N-acetylmuramoyl-(N-acetylglucosamine)-L-alanyl-D-isoglutaminyl-L-lysyl-(glycyl)5-D-alanyl-D-alanine; Crosslinked peptidoglycan; Undecaprenyl-diphospho-N-acetylmuramoyl-L-alanyl-D-glutamyl-meso-2,6-diaminopimeloyl-D-alanyl-D-alanine; Undecaprenyl-diphospho-N-acetylmuramoyl-(N-acetylglucosamine)-L-alanyl-D-glutamyl-meso-2,6-diaminopimeloyl-D-alanyl-D-alanine; Undecaprenyl-diphospho-N-acetylmuramoyl-(N-acetylglucosamine)-L-alanyl-D-isoglutaminyl-L-lysyl-(glycyl)-D-alanyl-D-alanine; Undecaprenyl-diphospho-N-acetylmuramoyl-(N-acetylglucosamine)-L-alanyl-D-isoglutaminyl-L-lysyl-(glycyl)3-D-alanyl-D-alanine; Undecaprenyl-diphospho-N-acetylmuramoyl-(N-acetylglucosamine)-L-alanyl-gamma-D-glutamyl-L-lysyl-(L-alanyl-L-alanyl)-D-alanyl-D-alanine; Undecaprenyl-diphospho-N-acetylmuramoyl-(N-acetylglucosamine)-L-alanyl-gamma-D-glutamyl-L-lysyl-(L-alanyl)-D-alanyl-D-alanine; di-trans,poly-cis-Undecaprenyl phosphate; di-trans,poly-cis-Undecaprenol; UDP-N-acetyl-alpha-D-muramoyl-L-alanyl-L-glutamate

Name of this pathway: Peptidoglycan biosynthesis - Shouchella clausii
KEGG pathway bcl00550
Class: Metabolism > Glycan biosynthesis and metabolism

Peptidoglycan is a macromolecule made of long aminosugar strands cross-linked by short peptides. It forms the cell wall in bacteria surrounding the cytoplasmic membrane. The glycan strands are typically comprised of repeating N-acetylglucosamine (GlcNAc) and N-acetylmuramic acid (MurNAc) disaccharides. Each MurNAc is linked to a peptide of three to five amino acid residues. Disaccharide subunits are first assembled on the cytoplasmic side of the bacterial membrane on a polyisoprenoid anchor (lipid I and II). Polymerization of disaccharide subunits by transglycosylases and cross-linking of glycan strands by transpeptidases occur on the other side of the membrane. Bacterial cell wall biosynthesis inhibitors form a major class of antibiotics.

Related pathways
- D-Amino acid metabolism; Amino sugar and nucleotide sugar metabolism; Terpenoid backbone biosynthesis
